Isopentenyl diphosphate biosynthesis via DXP pathway in Azospirillum lipoferum

Class: Isoprenoid biosynthesis. Proteins placed by automatic annotation (unreviewed entries).

Sub-pathway: isopentenyl diphosphate from 1-deoxy-D-xylulose 5-phosphate
Step 1 of 6: 1-deoxy-D-xylulose-5-phosphate reductoisomerase (EC 1.1.1.267). Genes: dxr (FZ942_06445, A0A5A9GYS4)
  2-C-methyl-D-erythritol 4-phosphate + NADP(+) = 1-deoxy-D-xylulose 5-phosphate + NADPH + H(+) [RHEA:13717]
Step 3 of 6: 4-(cytidine 5'-diphospho)-2-C-methyl-D-erythritol kinase (EC 2.7.1.148). Genes: ispE (FZ942_14190, A0A5A9GMD7)
  4-CDP-2-C-methyl-D-erythritol + ATP = 4-CDP-2-C-methyl-D-erythritol 2-phosphate + ADP + H(+) [RHEA:18437]
Step 4 of 6: 2-C-methyl-D-erythritol 2,4-cyclodiphosphate synthase (EC 4.6.1.12); 2-C-methyl-D-erythritol 4-phosphate cytidylyltransferase (EC 2.7.7.60). Genes: ispDF (FZ942_06990, A0A5A9GYM0)
  4-CDP-2-C-methyl-D-erythritol 2-phosphate = 2-C-methyl-D-erythritol 2,4-cyclic diphosphate + CMP [RHEA:23864]
  2-C-methyl-D-erythritol 4-phosphate + CTP + H(+) = 4-CDP-2-C-methyl-D-erythritol + diphosphate [RHEA:13429]
Step 5 of 6: (E)-4-hydroxy-3-methylbut-2-enyl-diphosphate synthase (flavodoxin) (EC 1.17.7.3). Genes: ispG (FZ942_34660, A0A5A9FZH3)
  (2E)-4-hydroxy-3-methylbut-2-enyl diphosphate + oxidized [flavodoxin] + H2O + 2 H(+) = 2-C-methyl-D-erythritol 2,4-cyclic diphosphate + reduced [flavodoxin] [RHEA:43604]
Step 6 of 6: 4-hydroxy-3-methylbut-2-enyl diphosphate reductase (EC 1.17.7.4). Genes: ispH (FZ942_06595, A0A5A9GWG7)
  isopentenyl diphosphate + 2 oxidized [2Fe-2S]-[ferredoxin] + H2O = (2E)-4-hydroxy-3-methylbut-2-enyl diphosphate + 2 reduced [2Fe-2S]-[ferredoxin] + 2 H(+) [RHEA:24488]
  dimethylallyl diphosphate + 2 oxidized [2Fe-2S]-[ferredoxin] + H2O = (2E)-4-hydroxy-3-methylbut-2-enyl diphosphate + 2 reduced [2Fe-2S]-[ferredoxin] + 2 H(+) [RHEA:24825]
